Organism: Setaria viridis
Source: MapMan bin assignment (PLAZA 5.0)

Lysine N-methyltransferase (1):
- LOC117845324 (fructose-bisphosphate aldolase-lysine N-methyltransferase, chloroplastic)

ATP-dependent activase (2):
LOC117866674, LOC117833342

Phosphatase (1):
- LOC117866151 (CBBY-like protein)

Subgroup 4 (1):
- LOC117862399 (2-carboxy-D-arabinitol-1-phosphatase)

RbcL-mRNA stability factor (1):
LOC117837583

MapMan bin: Photosynthesis > calvin cycle > ribulose-1,5-bisphosphat carboxylase/oxygenase (RuBisCo) activity > RuBisCo regulation
Identifier: 1.2.1.3
Parent bin: Photosynthesis > calvin cycle > ribulose-1,5-bisphosphat carboxylase/oxygenase (RuBisCo) activity
Child terms with annotated genes: Photosynthesis > calvin cycle > ribulose-1,5-bisphosphat carboxylase/oxygenase (RuBisCo) activity > RuBisCo regulation > lysine N-methyltransferase (RbcMT) (1); Photosynthesis > calvin cycle > ribulose-1,5-bisphosphat carboxylase/oxygenase (RuBisCo) activity > RuBisCo regulation > ATP-dependent activase (RCA) (2); Photosynthesis > calvin cycle > ribulose-1,5-bisphosphat carboxylase/oxygenase (RuBisCo) activity > RuBisCo regulation > xylulose-1,5-bisphosphate phosphatase (CbbY) (1); Photosynthesis > calvin cycle > ribulose-1,5-bisphosphat carboxylase/oxygenase (RuBisCo) activity > RuBisCo regulation > carboxy-D-arabinitol-1-phosphatase (CA1PP) (1); Photosynthesis > calvin cycle > ribulose-1,5-bisphosphat carboxylase/oxygenase (RuBisCo) activity > RuBisCo regulation > rbcL-mRNA stability factor (MRL1) (1)
